Efferocytosis - Pseudomonadaceae bacterium T75
KEGG pathway pbau04148
Organism: Pseudomonadaceae bacterium T75 (Prokaryotes > Bacteria > other Gammaproteobacteria > unclassified Pseudomonadaceae)
Projected from a reference pathway through KEGG orthologs, so not all of it need apply to this organism.
Class: Cellular Processes > Transport and catabolism

## Genes
* OS670_08930: type III PLP-dependent enzyme [K01581; EC 4.1.1.17]
* petA (OS670_08540): ubiquinol-cytochrome c reductase iron-sulfur subunit [K00411; EC 7.1.1.8]
